Pathway: RNA degradation - Variibacter gotjawalensis
KEGG pathway vgo03018
Organism: Variibacter gotjawalensis (Prokaryotes > Bacteria > Alphaproteobacteria > Variibacter)
Projected from a reference pathway through KEGG orthologs, so not all of it need apply to this organism.
Class: Genetic Information Processing > Folding, sorting and degradation

The correct processing, quality control and turnover of cellular RNA molecules are critical to many aspects in the expression of genetic information. In eukaryotes, two major pathways of mRNA decay exist and both pathways are initiated by poly(A) shortening of the mRNA. In the 5' to 3' pathway, this is followed by decapping which then permits the 5' to 3' exonucleolytic degradation of transcripts. In the 3' to 5' pathway, the exosome, a large multisubunit complex, plays a key role. The exosome exists in archaeal cells, too. In bacteria, endoribonuclease E, a key enzyme involved in RNA decay and processing, organizes a protein complex called degradosome. RNase E or R interacts with the phosphate-dependent exoribonuclease polynucleotide phosphorylase, DEAD-box helicases, and additional factors in the RNA-degrading complex.

## Genes
rppH_1 (GJW-30_1_01178): RNA pyrophosphohydrolase [K08311; EC 3.6.1.-]
rppH_2 (GJW-30_1_01179): RNA pyrophosphohydrolase [K08311; EC 3.6.1.-]
rne (GJW-30_1_03421): ribonuclease E [K08300; EC 3.1.26.12]
eno (GJW-30_1_02859): enolase [K01689; EC 4.2.1.11]
pnp (GJW-30_1_02382): polyribonucleotide nucleotidyltransferase [K00962; EC 2.7.7.8]
rhlE_1 (GJW-30_1_00880): ATP-dependent RNA helicase RhlE [K11927; EC 5.6.2.7]
rnr (GJW-30_1_03307): ribonuclease R [K12573; EC 3.1.13.1]
GJW-30_1_00748: hypothetical protein [K03628]
GJW-30_1_02777: putative ribonuclease J [K12574; EC 3.1.-.-]
dnaK (GJW-30_1_04322): chaperone protein DnaK [K04043]
groL7 (GJW-30_1_01233): 60 kDa chaperonin 7 [K04077; EC 5.6.1.7]
groL3 (GJW-30_1_02652): 60 kDa chaperonin 3 [K04077; EC 5.6.1.7]
hfq_1 (GJW-30_1_01789): RNA-binding protein Hfq [K03666]
hfq_2 (GJW-30_1_02999): RNA-binding protein Hfq [K03666]
ppk (GJW-30_1_03489): polyphosphate kinase [K00937; EC 2.7.4.1]
cca (GJW-30_1_01440): CCA-adding enzyme [K00970; EC 2.7.7.19]
